Biosynthesis of DPA-derived SPMs

Organism: Bos taurus
Source: Reactome R-BTA-9018683; GO: long-chain fatty acid biosynthetic process (GO:0042759)

Inferred computationally, by protein orthology, from the curated human pathway; names of forms and residue numbers follow that pathway's proteins.

References, PMID: 20708099, 28408222, 19679107, 25139562, 28602942, 12391014

Parent pathway: Biosynthesis of specialized proresolving mediators (SPMs)
Child pathways:
- Biosynthesis of DPAn-3 SPMs
- Biosynthesis of DPAn-6 SPMs

Participating genes (sub-pathways included) (4): ALOX12, ALOX15, ALOX5, PTGS2